Organism: Breoghania corrubedonensis. Proteins placed by automatic annotation (unreviewed entries).

Sub-pathway: glycolate from 2-phosphoglycolate
Step 1 of 1: phosphoglycolate phosphatase (EC 3.1.3.18). Genes: C8N35_10390 (A0A2T5VAY2)
  2-phosphoglycolate + H2O = glycolate + phosphate [RHEA:14369]

Pathway: glycolate biosynthesis (organic acid metabolism) in Breoghania corrubedonensis.
